Organism: Aquilegia coerulea
Source: AcoeruleaCyc enzyme list, placed on PMN pathways by enzyme name (computationally predicted pathway/genome database)

Reactions in order:
1. 2 ATP + L-glutamine + hydrogen carbonate + H2O => L-glutamate + carbamoyl phosphate + 2 ADP + phosphate + 2 H+ (EC 6.3.5.5)
   enzyme: carbamoyl phosphate synthetase, encoded by Aqcoe5G246200, Aqcoe7G106200, Aqcoe7G107100, Aqcoe1G076500
2. L-aspartate + carbamoyl phosphate => H+ + N-carbamoyl-L-aspartate + phosphate (EC 2.1.3.2)
   enzyme: aspartate carbamoyltransferase, encoded by Aqcoe2G106500, Aqcoe2G106400, Aqcoe1G342400
3. H+ + N-carbamoyl-L-aspartate => (S)-dihydroorotate + H2O (EC 3.5.2.3)
   enzyme: dihydroorotase, encoded by Aqcoe6G005500, Aqcoe1G376500
4. an electron-transfer quinone + (S)-dihydroorotate [in] => an electron-transfer quinol + orotate [in] (EC 1.3.5.2; location: inner membrane (sensu Gram-negative Bacteria))
   enzyme: dihydroorotate dehydrogenase, encoded by Aqcoe5G474300
5. 5-phospho-α-D-ribose 1-diphosphate + orotate => orotidine 5'-phosphate + diphosphate (EC 2.4.2.10)
   enzyme: orotate phosphoribosyltransferase, encoded by Aqcoe2G036700
6. orotidine 5'-phosphate + H+ => UMP + CO2 (EC 4.1.1.23)
   enzyme: orotidine-5'-phosphate decarboxylase, encoded by Aqcoe2G036700
7. ATP + UMP => ADP + UDP (EC 2.7.4.22, 2.7.4.14)
   enzyme: UMP kinase, encoded by Aqcoe6G240400, Aqcoe2G185000, Aqcoe0008s0001, Aqcoe6G041500, Aqcoe3G252000, Aqcoe7G075500, Aqcoe1G113800
8. ATP + UDP => ADP + UTP (EC 2.7.4.6)
   no enzyme is linked to this step in the database
9. ATP + UTP + L-glutamine + H2O => 2 H+ + ADP + phosphate + CTP + L-glutamate (EC 6.3.4.2)
   enzyme: CTP synthetase, encoded by Aqcoe2G279700, Aqcoe1G155900

Genes (20): Aqcoe5G246200, Aqcoe7G106200, Aqcoe7G107100, Aqcoe1G076500, Aqcoe2G106500, Aqcoe2G106400, Aqcoe1G342400, Aqcoe6G005500, Aqcoe1G376500, Aqcoe5G474300, Aqcoe2G036700, Aqcoe6G240400, Aqcoe2G185000, Aqcoe0008s0001, Aqcoe6G041500, Aqcoe3G252000, Aqcoe7G075500, Aqcoe1G113800, Aqcoe2G279700, Aqcoe1G155900

Pathway name: superpathway of pyrimidine ribonucleotides de novo biosynthesis

Identifier: PWY0-162
Synonyms: pyrimidine biosynthesis
Pathway class: Pyrimidine Ribonucleotide De Novo Biosynthesis
Part of: superpathway of pyrimidine deoxyribonucleotides de novo biosynthesis
Sub-pathways: UTP and CTP de novo biosynthesis; UMP biosynthesis I
Linked pathways: L-glutamine -> L-glutamine biosynthesis I; L-aspartate -> L-aspartate biosynthesis; CTP -> UTP and CTP dephosphorylation I -> pyrimidine deoxyribonucleotides de novo biosynthesis I
Evidence in the reference record: computational

Summary (from the reference record of this pathway):
General Background Pyrimidine and purine nucleoside triphosphates are the activated precursors of DNA and RNA. The pyrimidine deoxyribonucleoside triphosphates dCTP and dTTP are incorporated into DNA while the ribonucleoside triphosphates CTP and UTP are incorporated into RNA. In addition, their diphosphates form activated derivatives of other molecules, such as UDP-α-D-glucose, CMP-3-deoxy-β-D-manno-octulosonate and dTDP-α-D-fucopyranose, for use in biosynthesis of polysaccharides, glycoproteins and phospholipids [PMID 9576794, 12369616, 16024685, 16669783]. In addition to de novo biosynthesis, salvage pathways reutilize exogenous free bases and nucleosides and some of the resulting pyrimidine nucleotides can enter the de novo biosynthesis pathways (see pyrimidine ribonucleosides salvage I, pyrimidine nucleobases salvage I and pyrimidine deoxyribonucleosides salvage). The de novo biosynthetic pathways consume relatively large amounts of high energy phosphate and reducing power, and thus organisms prefer to use salvage pathways when possible. However, the de novo biosynthetic pathways are necessary when exogenous precursors are limiting. In order to conserve resources, the de novo pathways are regulated both by allosteric enzymes and at the gene expression level. These essential, evolutionarily conserved biosynthetic and salvage pathways are found in both prokaryotes and eukaryotes. The pyrimidine nucleotide de novo biosynthetic pathway derives in part from the central metabolic precursors oxaloacetate and D-ribose 5-phosphate. L-aspartate, a precursor of pyrimidine ribonucleotides, is derived from oxaloacetate, which is generated in the TCA cycle. About This Pathway The de novo biosynthesis of UMP appears to be one of the most ancient biochemical pathways as it is evolutionary conserved in all species. The pathway converts hydrogencarbonate, L-glutamine, L-aspartate and 5-phospho-α-D-ribose 1-diphosphate (PRPP) to UMP (UMP), a pyrimidine nucleotide that can be subsequently converted to all other pyrimidine nucleotides. The enzyme UMP kinase catalyzes the phosphorylation of UMP to form UDP. The eukaryotic enzyme also catalyzes the phosphorylation of CMP to CDP, and was thus named UMP/CMP kinase [PMID 15604701]. The penultimate enzyme in this pathway, nucleoside diphosphate kinase (NDK), catalyzes a reaction in which the terminal phosphate of a nucleoside triphosphate is transferred to a nucleoside diphosphate - in this case, the transfer of a phosphate from the purine ATP to the pyrimidine UDP, forming UTP. The enzyme has a broad substrate specificity, and is involved in the biosynthesis of several nucleoside-triphosphates, including formation of CTP from CDP. Interconversion between thymidine and cytidine nucleotides is possible only at the level of nucleoside triphosphates, by the glutamine (or ammonia)-dependent enzyme CTP synthase.
